Alternate Carbon Metabolism in Thalassobacillus devorans MSP14
Subsystem of EMBL GEMs Thalassobacillus devorans MSP14, a genome-scale metabolic model of Thalassobacillus devorans MSP14. It holds 95 reactions and 89 genes.
The model file names no subsystems; reactions are grouped by the subsystem or pathway that their identifiers have in BiGG, VMH, KEGG or MetaCyc, so a group may be only a fragment of its pathway.

- (S)-Propane-1,2-diol [extracellular space] <-> (S)-Propane-1,2-diol [cytosol]. S-Propane-1,2-diol facilitated transport, no gene assigned.
- H+ + L-Lactaldehyde + NADH <-> (S)-Propane-1,2-diol + NAD+ in the cytosol. Lacaldehyde reductase (S-propane-1,2-diol forming) (EC 1.1.1.77), encoded by WP_028783870.1.
- (S)-Propane-1,2-diol -> H2O + Propanal in the cytosol. Propanediol dehydratase (EC 4.2.1.28), encoded by WP_028783896.1 and WP_037986042.1 and WP_037986044.1.
- H2O + NADP+ + Propanal -> 2 H+ + NADPH + Propionate (n-C3:0) in the cytosol. Aldehyde dehydrogenase (propanal, NADP), encoded by WP_028784295.1.
- ATP + CoA + Propionate (n-C3:0) -> ADP + Phosphate + Propanoyl-CoA in the cytosol. Acetate-CoA ligase (ADP-forming) (EC 6.2.1.13), encoded by WP_051353111.1.
- H2O + Oxaloacetate + Propanoyl-CoA -> 2-Methylcitrate + CoA + H+ in the cytosol. 2-methylcitrate synthase (EC 2.3.3.5), no gene assigned.
- 2-Methylcitrate -> Cis-2-Methylaconitate + H2O in the cytosol. 2-methylcitrate dehydratase (EC 4.2.1.79), no gene assigned.
- Cis-2-Methylaconitate + H2O <-> Methylisocitrate in the cytosol. 2-methylisocitrate dehydratase (EC 4.2.1.99), encoded by WP_028785074.1.
- Methylisocitrate <-> Pyruvate + Succinate in the cytosol. Methylisocitrate lyase (EC 4.1.3.30), no gene assigned.
- Succinyl-CoA + 3-Methylbutanoic acid <-> Succinate + Isovaleryl-CoA in the cytosol. 3-oxoacid CoA-transferase (Succinyl-CoA: 3-methylbutanoate), no gene assigned.
- 4-Methyl-2-oxopentanoate + CoA + Ferredoxin (oxidized form 4:2) <-> CO2 + H+ + Isovaleryl-CoA + Ferredoxin (reduced form 4:2) in the cytosol. 4-methyl-2-oxopentaoate dehydrogenase (ferredoxin), no gene assigned.
- Butanal + H2O + Ferredoxin (oxidized form 4:2) <-> Butyrate (n-C4:0) + 3 H+ + Ferredoxin (reduced form 4:2) in the cytosol. Butyraldehyde:ferredoxin oxidoreductase, no gene assigned.
- 2-Oxobutanoate + CoA + Ferredoxin (oxidized form 4:2) <-> CO2 + H+ + Propanoyl-CoA + Ferredoxin (reduced form 4:2) in the cytosol. Pyruvate synthase, no gene assigned.
- Propanoyl-CoA + Succinate -> Propionate (n-C3:0) + Succinyl-CoA in the cytosol. Propanoyl-CoA: succinate CoA-transferase (EC 2.8.3.1), encoded by WP_028782483.1.
- ADP + Propanoyl phosphate <-> ATP + Propionate (n-C3:0) in the cytosol. Propionate kinase (EC 2.7.2.15), encoded by WP_028783460.1.
- Succinyl-CoA -> (R)-Methylmalonyl-CoA in the cytosol. Methylmalonyl-CoA mutase (EC 5.4.99.2), encoded by WP_028783136.1 and WP_028783137.1.
- (R)-Methylmalonyl-CoA <-> (S)-Methylmalonyl-CoA in the cytosol. Methylmalonyl-CoA epimerase (EC 5.1.99.1), encoded by WP_028785102.1 or WP_051353303.1.
- H+ + (S)-Methylmalonyl-CoA -> CO2 + Propanoyl-CoA in the cytosol. Methylmalonyl-CoA decarboxylase (EC 4.1.1.9), no gene assigned.
- Phosphate + Propanoyl-CoA -> CoA + Propanoyl phosphate in the cytosol. Phosphate acetyltransferase (EC 2.3.1.8), encoded by WP_028784159.1.
- H2O + 2-Hydroxyhepta-2-4-dienedioate -> 2,4-Dihydroxyhept-2-enedioate in the cytosol. 2hh24dd hydratase, encoded by WP_028782152.1.
- 2,4-Dihydroxyhept-2-enedioate -> Pyruvate + Succinic semialdehyde in the cytosol. 2,4-dihydroxyhept-2-ene-1,7-dioic acid aldolase (EC 4.1.2.52), no gene assigned.
- 5-Dehydro-D-gluconate + H+ + NADPH <-> D-Gluconate + NADP+ in the cytosol. 5-dehydro-D-gluconate reductase (EC 1.1.1.69), encoded by WP_028781827.1 or WP_028782988.1 or WP_028783954.1.
- ATP + D-Gluconate -> 6-Phospho-D-gluconate + ADP + H+ in the cytosol. Gluconokinase (EC 2.7.1.12), encoded by WP_051353229.1.
- Arbutin 6-phosphate + H2O -> D-Glucose 6-phosphate + Hydroquinone in the cytosol. Arbutin 6-phosphate glucohydrolase (EC 3.2.1.86), encoded by WP_028782175.1 or WP_028782390.1.
- D-Glucose 1-phosphate <-> D-Glucose 6-phosphate in the cytosol. Phosphoglucomutase (EC 5.4.2.5), encoded by WP_028785032.1.
- N-acetylmuramate 6-phosphate + H2O -> N-Acetyl-D-glucosamine 6-phosphate + D-Lactate in the cytosol. N-acetylmuramate 6-phosphate hydrolase (EC 4.2.1.126), encoded by WP_028784062.1.
- N-Acetyl-D-glucosamine 6-phosphate + H2O -> Acetate + D-Glucosamine 6-phosphate in the cytosol. N-acetylglucosamine-6-phosphate deacetylase (EC 3.5.1.25), encoded by WP_028782516.1.
- D-Glucosamine 6-phosphate + H2O -> D-Fructose 6-phosphate + Ammonium in the cytosol. Glucosamine-6-phosphate deaminase (EC 3.5.99.6), encoded by WP_028782517.1.
- D-Fructose 6-phosphate + H2O -> D-Fructose + Phosphate in the cytosol. D-fructose 6-phosphate phosphatase, encoded by WP_028784997.1.
- ATP + D-Fructose -> ADP + D-Fructose 6-phosphate + H+ in the cytosol. Hexokinase (D-fructose:ATP) (EC 2.7.1.4), encoded by WP_028783787.1.
- D-Mannitol 1-phosphate + NAD+ <-> D-Fructose 6-phosphate + H+ + NADH in the cytosol. Mannitol-1-phosphate 5-dehydrogenase (EC 1.1.1.17), encoded by WP_028782381.1.
- D-Mannose 6-phosphate <-> D-Fructose 6-phosphate in the cytosol. Mannose-6-phosphate isomerase (EC 5.3.1.8), encoded by WP_028783784.1.
- N-Acetyl-D-mannosamine 6-phosphate <-> N-Acetyl-D-glucosamine 6-phosphate in the cytosol. N-acetylmannosamine 6-phosphate epimerase (EC 5.1.3.9), encoded by WP_028783922.1.
- N-Acetylneuraminate -> N-Acetyl-D-mannosamine + Pyruvate in the cytosol. N-Acetylneuraminate lyase (EC 4.1.3.3), encoded by WP_028783921.1.
- N-Acetyl-D-mannosamine + ATP -> N-Acetyl-D-mannosamine 6-phosphate + ADP + H+ in the cytosol. N-acetyl-D-mannosamine kinase (EC 2.7.1.60), encoded by WP_028783716.1.
- NAD+ + Butanol <-> Butanal + H+ + NADH in the cytosol. Alcohol dehydrogenase (butanol) (EC 1.1.1, 1.1.1.-), encoded by WP_028783835.1.
- Butanal + H2O + NAD+ -> Butyrate (n-C4:0) + 2 H+ + NADH in the cytosol. Aldehyde dehydrogenase (butanal, NAD), encoded by WP_028782193.1 or WP_028785156.1.
- Allantoate + 2 H+ + 2 H2O -> CO2 + 2 Ammonium + (-)-Ureidoglycolate in the cytosol. Allantoate amidohydrolase (EC 3.5.3.9), encoded by WP_028783879.1.
- D Arabinose <-> D-Ribulose in the cytosol. L-fucose isomerase (EC 5.3.1.3), encoded by WP_028782863.1.
- L-Arginine + H2O -> L-Citrulline + Ammonium in the cytosol. Arginine deiminase (EC 3.5.3.6), encoded by WP_037986284.1.
- H2O + 6pgg c -> D-Glucose 6-phosphate + D-Glucose in the cytosol. 6-phospho-beta-glucosidase, encoded by WP_028782390.1.
- H2O + Cyclic diguanosine monophosphate -> H+ + 5-Phosphoguanylyl(3->5)guanosine in the cytosol. 3,5-cyclic-nucleotide phosphodiesterase, encoded by WP_028782884.1 or WP_028784219.1 or WP_028784380.1 or WP_028784488.1 or WP_028784854.1 or WP_084315756.1.
- Cytidine + H2O -> Cytosine + D-Ribose in the cytosol. Cytidine hydrolase (EC 3.2.2.8), encoded by WP_028783822.1.
- ATP + D-Ribose -> ADP + H+ + Alpha-D-Ribose 5-phosphate in the cytosol. Ribokinase (EC 2.7.1.15), encoded by WP_028784206.1.
- Alpha-D-Ribose 1-phosphate <-> Alpha-D-Ribose 5-phosphate in the cytosol. Phosphopentomutase (EC 5.4.2, 5.4.2.2, 5.4.2.7), encoded by WP_028783107.1.
- H2O + Alpha-D-Ribose 5-phosphate -> Phosphate + D-Ribose in the cytosol. Ribose 5-phosphate phosphatase, encoded by WP_028784997.1.
- ATP + Deoxyribose -> 2-Deoxy-D-ribose 5-phosphate + ADP + H+ in the cytosol. Deoxyribokinase (EC 2.7.1.15), encoded by WP_028784206.1.
- 2-Deoxy-D-ribose 5-phosphate -> Acetaldehyde + Glyceraldehyde 3-phosphate in the cytosol. Deoxyribose-phosphate aldolase (EC 4.1.2.4), encoded by WP_028783261.1.
- Acetaldehyde + H2O + NAD+ -> Acetate + 2 H+ + NADH in the cytosol. Aldehyde dehydrogenase (acetaldehyde, NAD) (EC 1.2.1.5), encoded by WP_028782155.1 or WP_028782193.1 or WP_028782324.1 or WP_028784028.1 or WP_028784295.1 or WP_028784502.1 or WP_028785115.1 or WP_028785156.1.
- Acetaldehyde + H2O + NADP+ -> Acetate + 2 H+ + NADPH in the cytosol. Aldehyde dehydrogenase (acetaldehyde, NADP) (EC 1.2.1.5), encoded by WP_028784295.1 or WP_028785115.1.
- D-Tagatose 1,6-biphosphate <-> Dihydroxyacetone phosphate + Glyceraldehyde 3-phosphate in the cytosol. Tagatose-bisphosphate aldolase (EC 4.1.2.40), no gene assigned.
- Dihydroxyacetone phosphate + H2O -> Dihydroxyacetone + Phosphate in the cytosol. Alkaline phosphatase (EC 3.1.3.2), encoded by WP_051353276.1.
- 2-Deoxy-D-ribose 1-phosphate <-> 2-Deoxy-D-ribose 5-phosphate in the cytosol. Phosphopentomutase 2 (deoxyribose) (EC 5.4.2.7), encoded by WP_028783107.1.
- H2O + Sucrose 6-phosphate -> D-Fructose + D-Glucose 6-phosphate in the cytosol. Beta-fructofuranosidase (EC 3.2.1.26), encoded by WP_051353191.1.
- ATP + D-Fructose 1-phosphate -> ADP + D-Fructose 1,6-bisphosphate + H+ in the cytosol. Fructose-1-phosphate kinase (EC 2.7.1.56), encoded by WP_028783662.1.
- H2O + Melibiose -> D-Galactose + D-Glucose in the cytosol. A-galactosidase (melibiose) (EC 3.2.1.22), encoded by WP_028782009.1.
- ATP + D-Galactose <-> ADP + Alpha-D-Galactose 1-phosphate + H+ in the cytosol. Galactokinase (EC 2.7.1.6), encoded by WP_028783934.1.
- D-Glucuronate <-> D-Fructuronate in the cytosol. Glucuronate isomerase (D-glucuronate) (EC 5.3.1.12), encoded by WP_028784640.1.
- D-Mannonate + NAD+ <-> D-Fructuronate + H+ + NADH in the cytosol. Mannonate oxidoreductase (EC 1.1.1.57), no gene assigned.
- D-Galacturonate <-> D-Tagaturonate in the cytosol. Glucuronate isomerase (D-galacturonate) (EC 5.3.1.12), encoded by WP_028784640.1.
- H+ + Hydroxypyruvate + NADH -> (R)-Glycerate + NAD+ in the cytosol. Hydroxypyruvate reductase (NADH) (EC 1.1.1.81), encoded by WP_028783583.1 or WP_051353195.1 or WP_084315692.1.
- H+ + Hydroxypyruvate + NADPH -> (R)-Glycerate + NADP+ in the cytosol. Hydroxypyruvate reductase (NADPH) (EC 1.1.1.81), encoded by WP_028783583.1 or WP_084315692.1.
- Myo-Inositol + NADP+ <-> H+ + NADPH + 2-Inosose in the cytosol. Ketoinositol reductase, encoded by WP_028784437.1.
- H2O + Lactose -> D-Galactose + D-Glucose in the cytosol. B-galactosidase (EC 3.2.1.23), encoded by WP_028783933.1 or WP_028784426.1.
- H2O + Lactose -> D-Galactose + D-Glucose in the periplasm. B-galactosidase (EC 3.2.1.23), encoded by WP_028784426.1 or WP_051353253.1.
- H2O + L-Lactaldehyde + NAD+ -> 2 H+ + L-Lactate + NADH in the cytosol. Lactaldehyde dehydrogenase (EC 1.2.1.22), encoded by WP_028782193.1 or WP_028783835.1 or WP_028784295.1 or WP_028784525.1 or WP_028785156.1.
- H2O + Maltoheptaose -> D-Glucose + Maltohexaose in the cytosol. Maltodextrin glucosidase (maltoheptaose) (EC 3.2.1.20), encoded by WP_028782009.1 or WP_028783786.1.
- H2O + Maltohexaose -> D-Glucose + Maltopentaose in the cytosol. Maltodextrin glucosidase (maltohexaose) (EC 3.2.1.20), encoded by WP_028782009.1 or WP_028783786.1.
- H2O + Maltopentaose -> D-Glucose + Maltotetraose in the cytosol. Maltodextrin glucosidase (maltopentaose) (EC 3.2.1.74), encoded by WP_028782009.1 or WP_028783786.1.
- H2O + Maltotetraose -> D-Glucose + Maltotriose in the cytosol. Maltodextrin glucosidase (maltotetraose), encoded by WP_028782009.1 or WP_028783786.1.
- H2O + Maltotriose -> D-Glucose + Maltose in the cytosol. Maltodextrin glucosidase (maltotriose) (EC 3.2.1.20), encoded by WP_028782009.1 or WP_028783786.1.
- D-Mannonate -> 2-Dehydro-3-deoxy-D-gluconate + H2O in the cytosol. D-mannonate hydrolyase (EC 4.2.1.8), encoded by WP_028784641.1.
- 2-Dehydro-3-deoxy-D-gluconate + ATP -> 2-Dehydro-3-deoxy-D-gluconate 6-phosphate + ADP + H+ in the cytosol. 2-dehydro-3-deoxygluconokinase (EC 2.7.1.45), encoded by WP_084315743.1.
- H2O + 2-Oxopent-4-enoate -> 4-Hydroxy-2-oxopentanoate in the cytosol. 2-oxopent-4-enoate hydratase (EC 4.2.1.80), encoded by WP_028782152.1 or WP_028784778.1 or WP_037985586.1.
- 4-Hydroxy-2-oxopentanoate -> Acetaldehyde + Pyruvate in the cytosol. 4-hydroxy-2-oxopentanoate aldolase (EC 4.1.3.39), encoded by WP_028782136.1 or WP_028782151.1.
- ATP + CoA + Phenylacetic acid -> AMP + Phenylacetyl-CoA + Diphosphate in the cytosol. Phenylacetate-CoA ligase (EC 6.2.1.30), encoded by WP_028784803.1.
- H+ + NADPH + O2 + Phenylacetyl-CoA -> H2O + NADP+ + Ring 1,2-epoxyphenylacetyl-CoA in the cytosol. Ring 1,2-phenylacetyl-CoA epoxidase (NADPH), no gene assigned.
- Ring 1,2-epoxyphenylacetyl-CoA <-> 2-oxepin-2(3H)-ylideneacetyl-CoA in the cytosol. Ring 1,2-epoxyphenylacetyl-CoA isomerase (oxepin-CoA forming), encoded by WP_028785114.1.
- 2-oxepin-2(3H)-ylideneacetyl-CoA + 2 H2O + NADP+ -> 3-oxo-5,6-dehydrosuberyl-CoA + 2 H+ + NADPH in the cytosol. Oxepin-CoA hydrolase/ 3-oxo-5,6-dehydrosuberyl-CoA semialdehyde dehydrogenase (NADP+), no gene assigned.
- 3-oxo-5,6-dehydrosuberyl-CoA + CoA -> 2,3-dehydroadipyl-CoA + Acetyl-CoA in the cytosol. 3-oxo-5,6-dehydrosuberyl-CoA thiolase (EC 2.3.1.223), encoded by WP_028785114.1 and WP_028785117.1.
- 2,3-dehydroadipyl-CoA + H2O <-> (3S)-3-Hydroxyadipyl-CoA in the cytosol. 2,3-dehydroadipyl-CoA hydratase (EC 4.2.1.17), encoded by WP_028785113.1.
- (3S)-3-Hydroxyadipyl-CoA + NAD+ <-> H+ + NADH + 3-Oxoadipyl-CoA in the cytosol. 3-hydroxyadipyl-CoA dehydrogenase (NAD+) (EC 1.1.1.35), no gene assigned.
- ATP + D-Tagatose 6-phosphate -> ADP + H+ + D-Tagatose 1,6-biphosphate in the cytosol. Phosphofructokinase (EC 2.7.1.56), encoded by WP_028783436.1.
- 2-Phosphoglycolate + H2O -> Glycolate + Phosphate in the cytosol. Phosphoglycolate phosphatase (EC 3.1.3.18), encoded by WP_028783713.1.
- D-Mannose 1-phosphate <-> D-Mannose 6-phosphate in the cytosol. Phosphomannomutase (EC 5.4.2.8), encoded by WP_028783783.1.
- H2O + D-Mannose 6-phosphate -> D-Mannose + Phosphate in the cytosol. Mannose 6-phosphate phosphatase, encoded by WP_028783585.1 or WP_028784997.1.
- ATP + D-Mannose -> ADP + H+ + D-Mannose 6-phosphate in the cytosol. Hexokinase (D-mannose:ATP) (EC 2.7.1.7), no gene assigned.
- H2O + Sucrose -> D-Fructose + D-Glucose in the cytosol. Sucrose hydrolyzing enzyme (EC 3.2.1.48), encoded by WP_028783786.1.
- H2O + Alpha,alpha'-Trehalose 6-phosphate -> D-Glucose 6-phosphate + D-Glucose in the cytosol. Trehalose-6-phosphate hydrolase (EC 3.2.1.93), encoded by WP_028784267.1.
- UDPglucose <-> UDPgalactose in the cytosol. UDPglucose 4-epimerase (EC 5.1.3.2), encoded by WP_028783935.1 or WP_028783987.1 or WP_028783993.1 or WP_028784995.1.
- H2O + Uridine -> D-Ribose + Uracil in the cytosol. Uridine hydrolase (EC 3.2.2.3), encoded by WP_028783822.1.
- Formyl-CoA + Oxalate <-> Formate + Oxalyl-CoA in the cytosol. Formyl-CoA Transferase (EC 2.8.3.16), encoded by WP_084315611.1.
- H+ + Oxalyl-CoA -> CO2 + Formyl-CoA in the cytosol. Oxalyl-CoA decarboxylase (EC 4.1.1.8), no gene assigned.
- Glycerol 3-phosphate + H2O -> Glycerol + Phosphate in the cytosol. Glycerol-3-phosphatase (EC 3.1.3.21), encoded by WP_028784997.1.
- ATP + Glycerol -> ADP + Glycerol 3-phosphate + H+ in the cytosol. Glycerol kinase (EC 2.7.1.30), encoded by WP_028783904.1.

Genes: WP_028782152.1, WP_028781827.1, WP_028782988.1, WP_028783954.1, WP_028782175.1, WP_028782390.1, WP_051353111.1, WP_028784062.1, WP_028783921.1, WP_028782516.1, WP_028783835.1, WP_028782155.1, WP_028782193.1, WP_028782324.1, WP_028784028.1, WP_028784295.1, WP_028784502.1, WP_028785115.1, WP_028785156.1, WP_051353276.1, WP_028783879.1, WP_028783922.1, WP_028783716.1, WP_028782863.1, WP_037986284.1, WP_028782884.1, WP_028784219.1, WP_028784380.1, WP_028784488.1, WP_028784854.1, WP_084315756.1, WP_028783822.1, WP_084315743.1, WP_028785113.1, WP_028784206.1, WP_028783261.1, WP_028784997.1, WP_051353191.1, WP_084315611.1, WP_028783662.1, WP_028782517.1, WP_028783934.1, WP_028782009.1, WP_028783904.1, WP_051353229.1, WP_028784640.1, WP_028783787.1, WP_028782136.1, WP_028782151.1, WP_028783583.1, WP_051353195.1, WP_084315692.1, WP_028784437.1, WP_028783933.1, WP_028784426.1, WP_051353253.1, WP_028784525.1, WP_028783870.1, WP_028782381.1, WP_028783784.1, WP_028785074.1, WP_028783786.1, WP_028785102.1, WP_051353303.1, WP_028783136.1, WP_028783137.1, WP_028783585.1, WP_028784641.1, WP_028784778.1, WP_037985586.1, WP_028785114.1, WP_028785117.1, WP_028784803.1, WP_028783436.1, WP_028783713.1, WP_028785032.1, WP_028783783.1, WP_028783460.1, WP_028782483.1, WP_028783896.1, WP_037986042.1, WP_037986044.1, WP_028783107.1, WP_028784159.1, WP_028784267.1, WP_028783935.1, WP_028783987.1, WP_028783993.1, WP_028784995.1